Aromatic amino acid biosynthesis in Halovivax ruber XH-70

Genome GCF_000328525.1 (Euryarchaeota); 15 of 23 orthologous groups present.

- AroD, 3-dehydroquinate dehydratase (COG0710; EC 4.2.1.10): HALRU_RS11220 (WP_015301502.1, 233 aa)
- AroE, Shikimate 5-dehydrogenase (COG0169; EC 1.1.1.25): HALRU_RS11990 (WP_015301655.1, 291 aa)
- AroK2, Archaeal shikimate kinase (COG1685; EC 2.7.1.71): HALRU_RS07665 (WP_015300829.1, 290 aa)
- AroA, 5-enolpyruvylshikimate-3-phosphate synthase (COG0128; EC 2.5.1.19): HALRU_RS04140 (WP_015300147.1, 441 aa)
- AroC, Chorismate synthase (COG0082; EC 4.2.3.5): HALRU_RS05025 (WP_015300321.1, 402 aa)
- PheA, Chorismate mutase (COG1605; EC 5.4.99.5): HALRU_RS07670 (WP_015300830.1, 106 aa)
- PheA2, Prephenate dehydratase (COG0077; EC 4.2.1.51): HALRU_RS13110 (WP_015301870.1, 268 aa)
- TyrA, Prephenate dehydrogenase (COG0287; EC 1.3.1.12): HALRU_RS04125 (WP_015300144.1, 268 aa)
- TrpE, Anthranilate/para-aminobenzoate synthases component I (COG0147): HALRU_RS10275 (WP_015301321.1, 576 aa), HALRU_RS11980 (WP_015301653.1, 527 aa)
- PabA, Anthranilate/para-aminobenzoate synthase component II (glutamine amidotransferase) (COG0512): HALRU_RS10270 (WP_015301320.1, 217 aa), HALRU_RS11975 (WP_015301652.1, 244 aa)
- TrpD, Anthranilate phosphoribosyltransferase glycosyltransferase domain (COG0547; EC 2.4.2.18): HALRU_RS10285 (WP_015301323.1, 334 aa)
- TrpF, Phosphoribosylanthranilate isomerase (COG0135; EC 5.3.1.24): HALRU_RS10280 (WP_015301322.1, 235 aa)
- TrpC, Indole-3-glycerol phosphate synthase (COG0134; EC 4.1.1.48): HALRU_RS11170 (WP_015301492.1, 275 aa)
- TrpA, Tryptophan synthase alpha chain (COG0159; EC 4.2.1.20): HALRU_RS11180 (WP_015301494.1, 302 aa)
- TrpB, Tryptophan synthase beta chain (COG0133; EC 4.2.1.20): HALRU_RS11175 (WP_148680678.1, 461 aa), HALRU_RS12260 (WP_015301709.1, 385 aa)
Not found in this genome: AroGA (COG2876), AroG1 (COG0722), AroG2 (COG3200), AroB (COG0337), AroQ (COG0757), AroK (COG0703), AroH (COG4401), TrpB2 (COG1350)
